Organism: Triticum turgidum
Source: MapMan bin assignment (PLAZA 5.0)

P1 family (20):
HMA3-A1, TRITD2Av1G241890, TRITD2Bv1G202800, TRITD4Av1G003010, TRITD4Bv1G171580, TRITD5Bv1G135700, TRITD6Av1G060190, TRITD6Av1G062330, TRITD6Bv1G069130, TRITD6Bv1G073550, TRITD7Av1G087830, TRITD7Av1G226660, TRITD7Av1G226780, TRITD7Av1G235990, TRITD7Av1G252760, TRITD7Bv1G061830, TRITD7Bv1G171560, TRITD7Bv1G176040, TRITD7Bv1G184110, TRITD7Bv1G202300

P2 family (28):
TRITD1Av1G012020, TRITD1Av1G187090, TRITD1Av1G194460, TRITD1Bv1G015370, TRITD1Bv1G175700, TRITD1Bv1G185210, TRITD2Av1G250990, TRITD2Bv1G212920, TRITD3Av1G262270, TRITD3Bv1G256650, TRITD4Av1G017100, TRITD4Av1G047720, TRITD4Av1G176240, TRITD4Av1G186410, TRITD4Bv1G020160, TRITD4Bv1G027370, TRITD4Bv1G122810, TRITD4Bv1G153740, TRITD5Av1G034850, TRITD5Av1G104520, TRITD5Av1G163710, TRITD5Bv1G032580, TRITD5Bv1G085820, TRITD5Bv1G155160, TRITD6Av1G057110,
TRITD6Bv1G067420, TRITD7Av1G098190, TRITD7Bv1G071960

P3 family (16):
TRITD2Av1G271700 TRITD1Av1G163670 TRITD5Av1G254250 TRITD7Av1G265050 TRITD1Bv1G149600 TRITD7Bv1G017360 TRITD4Bv1G202990 TRITD4Av1G000470 TRITD5Av1G000010 TRITD6Av1G212120 TRITD7Av1G044080 TRITD2Bv1G235060 TRITD4Bv1G173980 TRITD4Av1G198500 TRITD7Bv1G216390 TRITD6Bv1G207990

P4 family (28):
TRITD1Av1G000480, TRITD1Av1G066890, TRITD1Av1G201270, TRITD1Bv1G084040, TRITD1Bv1G192250, TRITD2Av1G075000, TRITD2Av1G163470, TRITD2Bv1G083960, TRITD2Bv1G137420, TRITD3Bv1G094940, TRITD4Av1G066720, TRITD4Av1G070450, TRITD4Bv1G106260, TRITD4Bv1G109100, TRITD4Bv1G195640, TRITD5Av1G201010, TRITD5Av1G214910, TRITD5Av1G246430, TRITD5Bv1G195860, TRITD5Bv1G211280, TRITD6Av1G059820, TRITD6Bv1G068600, TRITD7Av1G084380, TRITD7Av1G195620, TRITD7Av1G253890,
TRITD7Bv1G058810, TRITD7Bv1G150240, TRITD7Bv1G202840

P5 family (2):
TRITD1Av1G160980, TRITD1Bv1G146740

MapMan bin: Solute transport > primary active transport > P-type ATPase superfamily
Identifier: 24.1.2
Parent bin: Solute transport > primary active transport
Child terms with annotated genes: Solute transport > primary active transport > P-type ATPase superfamily > P1 family (20); Solute transport > primary active transport > P-type ATPase superfamily > P2 family (28); Solute transport > primary active transport > P-type ATPase superfamily > P3 family (16); Solute transport > primary active transport > P-type ATPase superfamily > P4 family (28); Solute transport > primary active transport > P-type ATPase superfamily > P5 family (2)
